Methionine Metabolism in Anaerococcus mediterraneensis Marseille P2765
Subsystem of EMBL GEMs Anaerococcus mediterraneensis Marseille P2765, a genome-scale metabolic model of Anaerococcus mediterraneensis Marseille P2765. It holds 15 reactions and 8 genes.
The model file names no subsystems; reactions are grouped by the subsystem or pathway that their identifiers have in BiGG, VMH, KEGG or MetaCyc, so a group may be only a fragment of its pathway.

- Acetyl-CoA + L-Homoserine <-> CoA + O Acetyl L homoserine in the cytosol. Homoserine O trans acetylase (EC 2.3.1.31), encoded by WP_072537971.1 or WP_072537972.1.
- Hydrogen sulfide + O Acetyl L homoserine -> Acetate + H+ + L-Homocysteine in the cytosol. O acetylhomoserine  thiol  lyase (EC 2.5.1.49), encoded by WP_072537971.1.
- S-Adenosyl-L-homocysteine + H2O <-> Adenosine + L-Homocysteine in the cytosol. Adenosylhomocysteinase (EC 3.3.1.1), no gene assigned.
- S-Adenosyl-L-methionine + L-Homocysteine -> S-Adenosyl-L-homocysteine + H+ + L-Methionine in the cytosol. Homocysteine S-methyltransferase (EC 2.1.1.10), no gene assigned.
- S-Adenosyl-L-methionine + Cytosine <-> S-Adenosyl-L-homocysteine + H+ + 5-Methylcytosine in the cytosol. Cytosine 5 methyltransferase (EC 2.1.1.37), encoded by WP_072536760.1.
- ATP + H2O + L-Methionine -> S-Adenosyl-L-methionine + Phosphate + Diphosphate in the cytosol. Methionine adenosyltransferase (EC 2.5.1.6), encoded by WP_072536523.1.
- Hydrogen peroxide + L-Methionine -> H2O + L-Methionine Sulfoxide in the cytosol. Methionine oxidation (spontaneous), spontaneous (no gene).
- L-Methionine Sulfoxide + Reduced thioredoxin -> H2O + L-Methionine + Oxidized thioredoxin in the cytosol. L-methionine-S-oxide reductase (EC 1.8.4.14), encoded by WP_072537813.1 or WP_072538002.1 or (WP_072536793.1 and WP_072537813.1).
- Hydrogen peroxide + L-Methionine -> H2O + L-methionine-R-sulfoxide in the cytosol. Methionine oxidation 2 (spontaneous), spontaneous (no gene).
- L-methionine-R-sulfoxide + Reduced thioredoxin -> H2O + L-Methionine + Oxidized thioredoxin in the cytosol. L-methionine-R-sulfoxide reductase (EC 1.8.4.14), encoded by WP_072538002.1.
- 5-Methyltetrahydrofolate + L-Homocysteine -> H+ + L-Methionine + 5,6,7,8-Tetrahydrofolate in the cytosol. Methionine synthase (EC 2.1.1.13), no gene assigned.
- L-Homoserine + Succinyl-CoA -> CoA + O-Succinyl-L-homoserine in the cytosol. Homoserine O-succinyltransferase (EC 2.3.1.46), encoded by WP_072537972.1.
- L-Cysteine + O-Succinyl-L-homoserine -> L-Cystathionine + H+ + Succinate in the cytosol. O-succinylhomoserine lyase (L-cysteine) (EC 2.5.1.48), encoded by WP_072537971.1.
- L-Cystathionine + H2O -> 2-Oxobutanoate + L-Cysteine + Ammonium in the cytosol. Cystathionine g lyase (EC 4.4.1.1), encoded by WP_072537386.1.
- Hydrogen sulfide + O-Succinyl-L-homoserine -> H+ + L-Homocysteine + Succinate in the cytosol. O-succinylhomoserine lyase (H2S) (EC 2.5.1.48), encoded by WP_072537971.1.

Genes: WP_072537971.1, WP_072537386.1, WP_072536760.1, WP_072537972.1, WP_072536523.1, WP_072537813.1, WP_072538002.1, WP_072536793.1